Pathway: beta-Lactam resistance - Sulfurovum sp. NBC37-1
KEGG pathway sun01501
Organism: Sulfurovum sp. NBC37-1 (Prokaryotes > Bacteria > Campylobacterota > Sulfurovum)
The steps and any description are KEGG's general ones. This genome's genes are matched to them by orthology.
Class: Human Diseases > Drug resistance: antimicrobial

Interactions and regulation (reference wiring, genes placed by orthology):
  SUN_1145 [oprD] activates beta-Lactam antibiotics.
  beta-Lactam antibiotics inhibits SUN_0350 [mrcA], SUN_1220 [mrdA], SUN_0319 [ftsI] and the complex of SUN_2252 [acrB] + SUN_0273 [tolC] group (SUN_0273 [tolC], SUN_0339 [tolC], SUN_0552 [tolC], SUN_1403 [tolC], SUN_1428 [tolC], SUN_2251 [tolC], SUN_1992 [oprM]).

Genes:
  SUN_0447: glycosyl hydrolase, family 3 [K01207; EC 3.2.1.52]
  SUN_0319: cell division protein FtsI [K03587; EC 3.4.16.4]
  SUN_0350: penicillin-binding protein 1A [K05366; EC 2.4.99.28, 3.4.16.4]
  SUN_1220: peptidoglycan glycosyltransferase [K05515; EC 3.4.16.4]
  SUN_0273: outer membrane efflux protein [K12340]
  SUN_0339: hypothetical protein [K12340]
  SUN_0552: outer membrane efflux protein [K12340]
  SUN_1403: outer membrane efflux protein [K12340]
  SUN_1428: conserved hypothetical protein [K12340]
  SUN_2251: outer membrane efflux protein [K12340]
  SUN_1145: conserved hypothetical protein [K18093; EC 3.4.21.-]
  SUN_2252: multidrug efflux transporter, RND superfamily [K18138]
  SUN_1992: outer membrane protein, multidrug efflux system [K18139]
